# RNA processing > organelle machinery > RNA modification > C-to-U RNA editing > PPR-type RNA editing factor activities > RNA editing factor (MEF8-group)

Organism: Zea mays
Source: MapMan bin assignment (PLAZA 5.0)

Genes assigned to this bin (1):
- LOC103651234 (pentatricopeptide repeat-containing protein At4g32450, mitochondrial)

Identifier: 16.11.3.3.4.6
Parent bin: RNA processing > organelle machinery > RNA modification > C-to-U RNA editing > PPR-type RNA editing factor activities
